# Glycerophospholipid metabolism - Methanothrix soehngenii
KEGG pathway mcj00564
Organism: Methanothrix soehngenii (Prokaryotes > Archaea > Methanobacteriota > Methanothrix)
Projected from a reference pathway through KEGG orthologs, so not all of it need apply to this organism.
Class: Metabolism > Lipid metabolism

Reactions:
  Phosphatidylserine => Phosphatidylethanolamine. Phosphatidylserine <=> Phosphatidylethanolamine + CO2 (R02055, EC 4.1.1.65). Catalysed by phosphatidylserine decarboxylase: MCON_0462.
  sn-Glycero-3-phosphocholine => sn-Glycerol 3-phosphate + Choline. sn-Glycero-3-phosphocholine + H2O <=> Choline + sn-Glycerol 3-phosphate (R01030, EC 3.1.4.46). Catalysed by glycerophosphoryl diester phosphodiesterase: glpQ (MCON_0572).
  Glycerone phosphate => sn-Glycerol 1-phosphate. sn-Glycerol 1-phosphate + NAD+ <=> Glycerone phosphate + NADH + H+ (R05679, EC 1.1.1.261). Catalysed by glycerol-1-phosphate dehydrogenase [NAD(P)+]: egsA (MCON_1056).
  sn-Glycerol 1-phosphate => 3-(O-Geranylgeranyl)-sn-glycerol 1-phosphate. Geranylgeranyl diphosphate + sn-Glycerol 1-phosphate <=> Diphosphate + 3-(O-Geranylgeranyl)-sn-glycerol 1-phosphate (R04158, EC 2.5.1.41). Catalysed by phosphoglycerol geranylgeranyltransferase: MCON_1916.
  3-(O-Geranylgeranyl)-sn-glycerol 1-phosphate => 2,3-Bis-(O-geranylgeranyl)-sn-glycerol 1-phosphate. Geranylgeranyl diphosphate + 3-(O-Geranylgeranyl)-sn-glycerol 1-phosphate <=> Diphosphate + 2,3-Bis-(O-geranylgeranyl)-sn-glycerol 1-phosphate (R04520, EC 2.5.1.42). Catalysed by geranylgeranylglycerol-phosphate geranylgeranyltransferase: MCON_0147.
  2,3-Bis-(O-geranylgeranyl)-sn-glycerol 1-phosphate => CDP-2,3-bis-(O-geranylgeranyl)-sn-glycerol. CTP + 2,3-Bis-(O-geranylgeranyl)-sn-glycerol 1-phosphate <=> Diphosphate + CDP-2,3-bis-(O-geranylgeranyl)-sn-glycerol (R08966, EC 2.7.7.67). Catalysed by CDP-2,3-bis-(O-geranylgeranyl)-sn-glycerol synthase: MCON_1076.
  CDP-2,3-bis-(O-geranylgeranyl)-sn-glycerol => 2,3-Bis-(O-geranylgeranyl)-sn-glycero-1-phospho-L-serine. CDP-2,3-bis-(O-geranylgeranyl)-sn-glycerol + L-Serine <=> CMP + 2,3-Bis-(O-geranylgeranyl)-sn-glycero-1-phospho-L-serine (R10255, EC 2.7.8.38). Catalysed by archaetidylserine synthase: pssA (MCON_0461).
  2,3-Bis-(O-geranylgeranyl)-sn-glycerol 1-phosphate => 2,3-Bis-(O-phytanyl)-sn-glycerol 1-phosphate. 2,3-Bis-(O-phytanyl)-sn-glycerol 1-phosphate + 8 NAD+ <=> 2,3-Bis-(O-geranylgeranyl)-sn-glycerol 1-phosphate + 8 NADH + 8 H+ (R10325, EC 1.3.1.101). Catalysed by digeranylgeranylglycerophospholipid reductase: MCON_3296, MCON_1147, MCON_3250.
  2,3-Bis-(O-geranylgeranyl)-sn-glycerol 1-phosphate => 2,3-Bis-(O-phytanyl)-sn-glycerol 1-phosphate. 2,3-Bis-(O-phytanyl)-sn-glycerol 1-phosphate + 8 NADP+ <=> 2,3-Bis-(O-geranylgeranyl)-sn-glycerol 1-phosphate + 8 NADPH + 8 H+ (R10326, EC 1.3.1.101). Catalysed by digeranylgeranylglycerophospholipid reductase: MCON_3296, MCON_1147, MCON_3250.
  2,3-Bis-(O-geranylgeranyl)-sn-glycerol 1-phosphate => 2,3-Bis-(O-phytanyl)-sn-glycerol 1-phosphate. 2,3-Bis-(O-phytanyl)-sn-glycerol 1-phosphate + Acceptor <=> 2,3-Bis-(O-geranylgeranyl)-sn-glycerol 1-phosphate + Reduced acceptor (R10331, EC 1.3.7.11). Catalysed by digeranylgeranylglycerophospholipid reductase: MCON_3296, MCON_1147, MCON_3250.
  Glycerone phosphate => sn-Glycerol 1-phosphate. sn-Glycerol 1-phosphate + NADP+ <=> Glycerone phosphate + NADPH + H+ (R05680, EC 1.1.1.261). Catalysed by glycerol-1-phosphate dehydrogenase [NAD(P)+]: egsA.
  sn-Glycero-3-phosphoethanolamine => Ethanolamine + sn-Glycerol 3-phosphate. sn-Glycero-3-phosphoethanolamine + H2O <=> Ethanolamine + sn-Glycerol 3-phosphate (R01470, EC 3.1.4.46). Catalysed by glycerophosphoryl diester phosphodiesterase: glpQ.

Compounds on the reference map, across all species:
Acyl-CoA; L-Serine; Acetaldehyde; sn-Glycerol 3-phosphate; Glycerone phosphate; Choline; Phosphatidylcholine; Ethanolamine; CDP-diacylglycerol; CDP-choline; Phosphatidylglycerol; Ethanolamine phosphate; Phosphatidylethanolamine; Phosphatidate; CDP-glycerol; CDP-ethanolamine; Choline phosphate; sn-Glycerol 1-phosphate; 1,2-Diacyl-sn-glycerol; sn-Glycero-3-phosphocholine; 1-Acyl-sn-glycerol 3-phosphate; 1-Phosphatidyl-D-myo-inositol; N-Methylethanolamine phosphate; sn-Glycero-3-phosphoethanolamine; Phosphatidyl-N-methylethanolamine; Acetylcholine; Phosphatidylserine; Acylglycerone phosphate; 1-Acylglycerophosphoinositol; L-Serine-phosphoethanolamine; Phosphatidylglycerophosphate; 2-Acyl-sn-glycerol 3-phosphate; 1-Acyl-sn-glycero-3-phosphocholine; 2-Acyl-sn-glycero-3-phosphocholine; Phosphatidyl-N-dimethylethanolamine; 1-Acyl-sn-glycero-3-phosphoethanolamine; 3-(O-Geranylgeranyl)-sn-glycerol 1-phosphate; 2,3-Bis-(O-geranylgeranyl)-sn-glycerol 1-phosphate; 2-Acyl-sn-glycero-3-phosphoethanolamine; 2-Acyl-sn-glycero-3-phosphoserine; Aminoacyl-phosphatidylglycerol; Cardiolipin; Triethanolamine; Diethanolamine; Phosphodimethylethanolamine; CDP-2,3-bis-(O-geranylgeranyl)-sn-glycerol; 1-Acyl-sn-glycero-3-phosphoserine; 1-Acyl-sn-glycero-3-phosphoglycerol; Monolysocardiolipin; Diacylglycerylhomoserine; Diacylglyceryl-N,N,N-trimethylhomoserine; 2,3-Bis-(O-geranylgeranyl)-sn-glycero-1-phospho-L-serine; 2,3-Bis-(O-phytanyl)-sn-glycerol 1-phosphate; Heptaprenylglyceryl phosphate; Heptaprenylglycerol; Diacetylheptaprenylglycerol

Related pathways:
  Glycolysis / Gluconeogenesis; Glycine, serine and threonine metabolism; Inositol phosphate metabolism; Pyruvate metabolism
